Chlorocyclohexane and chlorobenzene degradation - Truepera radiovictrix
KEGG pathway tra00361
Organism: Truepera radiovictrix (Prokaryotes > Bacteria > Deinococcota > Truepera)
Projected from a reference pathway through KEGG orthologs, so not all of it need apply to this organism.
Class: Metabolism > Xenobiotics biodegradation and metabolism

## Reactions
- 2,5-Dichloro-carboxymethylenebut-2-en-4-olide => 2,5-Dichloro-4-oxohex-2-enedioate. 2,5-Dichloro-carboxymethylenebut-2-en-4-olide + H2O <=> 2,5-Dichloro-4-oxohex-2-enedioate (R06835, EC 3.1.1.45). Catalysed by carboxymethylenebutenolidase: Trad_0582.
- cis-2-Chloro-4-carboxymethylenebut-2-en-1,4-olide => 2-Chloromaleylacetate. cis-2-Chloro-4-carboxymethylenebut-2-en-1,4-olide + H2O <=> 2-Chloromaleylacetate (R05511, EC 3.1.1.45). Catalysed by carboxymethylenebutenolidase: Trad_0582.
- trans-4-Carboxymethylenebut-2-en-4-olide => 2-Maleylacetate. trans-4-Carboxymethylenebut-2-en-4-olide + H2O <=> 2-Maleylacetate (R06838, EC 3.1.1.45). Catalysed by carboxymethylenebutenolidase: Trad_0582.
- cis-4-Carboxymethylenebut-2-en-4-olide => 2-Maleylacetate. cis-4-Carboxymethylenebut-2-en-4-olide + H2O <=> 2-Maleylacetate (R03893, EC 3.1.1.45). Catalysed by carboxymethylenebutenolidase: Trad_0582.
- 3-Chloro-cis,cis-muconate => Protoanemonin. 3-Chloro-cis,cis-muconate <=> Protoanemonin + Hydrochloric acid + CO2 (R05390, EC 5.5.1.1). Catalysed by muconate cycloisomerase: Trad_1837.
- Protoanemonin => cis-Acetylacrylate. Protoanemonin + H2O <=> cis-Acetylacrylate (R05510, EC 3.1.1.45). Catalysed by carboxymethylenebutenolidase: Trad_0582.
- 4-Chlorocatechol => 5-Chloro-2-hydroxymuconic semialdehyde. 4-Chlorocatechol + Oxygen <=> 5-Chloro-2-hydroxymuconic semialdehyde (R05406, EC 1.13.11.2). Catalysed by catechol 2,3-dioxygenase: Trad_1134.
- 2,3,5-Trichlorodienelactone => 2,3,5-Trichloromaleylacetate. 2,3,5-Trichlorodienelactone + H2O <=> 2,3,5-Trichloromaleylacetate (R09136, EC 3.1.1.45). Catalysed by carboxymethylenebutenolidase: Trad_0582.
